A KEGG organism pathway
Organism: Bacillus safensis (Prokaryotes > Bacteria > Bacilli > Bacillus)
The steps and any description are KEGG's general ones. This genome's genes are matched to them by orthology.

Interactions and regulation (reference wiring, genes placed by orthology):
* Key: -> activation, -| inhibition, => induced expression, =| repressed expression, --- binding, -+- dissociation, ..> indirect effect, -/- lost interaction, ... state change.
* BSL056_14715 [iscS]/BSL056_13305 [iscS]/BSL056_13130 [iscS] -> BSL056_01250 [tusA]
* BSL056_06910 [moaD] --- BSL056_06890 [moeB]
* BSL056_06910 [moaD] -> BSL056_06905 [MOCS2B]
* BSL056_14715 [iscS]/BSL056_13305 [iscS]/BSL056_13130 [iscS] -> BSL056_06890 [moeB]
* BSL056_14715 [iscS]/BSL056_13305 [iscS]/BSL056_13130 [iscS] -> BSL056_14710 [thiI]
* BSL056_14710 [thiI] --- BSL056_05775 [thiF]
* BSL056_05765 [thiS] -> BSL056_05775 [thiF]

Genes:
* BSL056_14715: cysteine desulfurase NifS [K04487; EC 2.8.1.7]
* BSL056_13305: cysteine desulfurase [K04487; EC 2.8.1.7]
* BSL056_13130: cysteine desulfurase NifS [K04487; EC 2.8.1.7]
* BSL056_01250: hypothetical protein [K04085; EC 2.8.1.-]
* BSL056_13125: tRNA 2-thiouridine(34) synthase MnmA [K00566; EC 2.8.1.13]
* BSL056_06905: molybdenum cofactor biosynthesis protein MoaE [K03635; EC 2.8.1.12]
* BSL056_18230: cyclic pyranopterin phosphate synthase [K03639; EC 4.1.99.22]
* BSL056_06910: molybdopterin converting factor subunit 1 [K03636]
* BSL056_06890: thiamine biosynthesis protein MoeB [K21029; EC 2.7.7.80]
* BSL056_02915: molybdenum cofactor biosynthesis protein C [K03637; EC 4.6.1.17]
* BSL056_14600: molybdenum cofactor biosynthesis protein [K03638; EC 2.7.7.75]
* BSL056_14710: tRNA 4-thiouridine(8) synthase ThiI [K03151; EC 2.8.1.4]
* BSL056_05765: thiamine biosynthesis protein ThiS [K03154]
* BSL056_05775: thiamine biosynthesis protein MoeB [K03148; EC 2.7.7.73]

Name of this pathway: Sulfur relay system - Bacillus safensis
KEGG pathway bsaf04122
Class: Genetic Information Processing > Folding, sorting and degradation

Ubiquitin and ubiquitin-like proteins (Ubls) are signalling messengers that control many cellular functions, such as cell proliferation, apoptosis, and DNA repair. It is suggested that Ub-protein modification evolved from prokaryotic sulfurtransfer systems. Molybdenum cofactor (Moco) and thiamin are sulfur-containing cofactors whose biosynthesis includes a key sulfur transfer step that uses unique sulfur carrier proteins, MoaD and ThiS. Ubiquitin, MoaD, and ThiS are all structurally related proteins whose C-termini are activated through adenylation by homologous E1-like enzymes. s2T biosynthesis may share similar chemistry with Moco and thiamin synthesis. In Saccharomyces cerevisiae, Urm1 and Uba4 function as part of a ubl protein conjugation system, though they have sequence homology to bacterial sulfur-transfer enzymes and the ability to function in sulfur transfer.
